Tetrahydrofolate interconversion in Trichoderma atroviride IMI 206040

Class: One-carbon metabolism. Proteins placed by automatic annotation (unreviewed entries).

Member: glycine hydroxymethyltransferase (EC 2.1.2.1). Genes: SHM2.1 (TRIATDRAFT_300337, G9NZT4), SHM2.2 (TRIATDRAFT_301356, G9P2X7)
  (6R)-5,10-methylene-5,6,7,8-tetrahydrofolate + glycine + H2O = (6S)-5,6,7,8-tetrahydrofolate + L-serine [RHEA:15481]
Member: formate--tetrahydrofolate ligase (EC 6.3.4.3). Genes: TRIATDRAFT_147765 (G9P543)
  (6S)-5,6,7,8-tetrahydrofolate + formate + ATP = (6R)-10-formyltetrahydrofolate + ADP + phosphate [RHEA:20221]
Other members. Genes: TRIATDRAFT_93509 (G9NF79), TRIATDRAFT_33767 (G9P292)
